# Lipid metabolism > fatty acid metabolism > fatty acid desaturation > electron supply > cytochrome electron shuttle hemoprotein (Cyt-b5)

Organism: Zea mays
Source: MapMan bin assignment (MapMan store resource 537)

Genes assigned to this bin (10):
- LOC103627487 (cytochrome b5)
- LOC100272754 (uncharacterized LOC100272754)
- LOC100381910 (uncharacterized LOC100381910)
- Zm00001d035685
- LOC109943508 (cytochrome b5)
- LOC103625878 (cytochrome b5)
- LOC100216924 (uncharacterized LOC100216924)
- LOC100383035 (uncharacterized LOC100383035)
- LOC109943550 (cytochrome b5)
- LOC100273958 (cytochrome b5)

Identifier: 5.1.7.1.2
Parent bin: Lipid metabolism > fatty acid metabolism > fatty acid desaturation > electron supply
